Fructose and mannose metabolism in Corynebacterium matruchotii ATCC 33806
Subsystem of AGORA2 Corynebacterium matruchotii ATCC 33806, a genome-scale metabolic model of Corynebacterium matruchotii ATCC 33806, version 2.01. It holds 5 reactions and 4 genes.

reaction | equation | compartment | EC | gene rule | PMID
D-Fructose 1-Phosphate D-Glyceraldehyde-3-Phosphate-Lyase | D-Fructose 1-phosphate ⇌ Dihydroxyacetone phosphate + D-Glyceraldehyde | cytosol | 4.1.2.13 | CORMATOL_RS10805 | -
Hexokinase (D-Mannose:ATP) | ATP + D-Mannose → ADP + H+ + D-Mannose 6-phosphate | cytosol | 2.7.1.1, 2.7.1.7 | - | -
Mannose-6-Phosphate Isomerase | D-Mannose 6-phosphate ⇌ D-Fructose 6-phosphate | cytosol | 5.3.1.8 | CORMATOL_RS02710 | -
Phosphomannomutase | D-Mannose 1-phosphate ⇌ D-Mannose 6-phosphate | cytosol | 5.4.2.8 | CORMATOL_RS02700 | -
Hexokinase (D-Fructose:ATP) | ATP + D-Fructose → ADP + D-Fructose 6-phosphate + H+ | cytosol | 2.7.1.1, 2.7.1.4 | CORMATOL_RS08925 | -